DNA damage response (only ATM dependent)
Organism: Gallus gallus. WikiPathways WP710.
This pathway was inferred from Homo sapiens pathway WP710.gpml (WP710_r141135) with a 89.0% conversion rate.
Classified as: p53 signaling pathway; p53-dependent G1/S DNA damage checkpoint pathway

This is one of two pathways that deal with DNA damage. It has two central gene products (ATM and TP53) which are connected with the other DNA damage response pathway.
In this pathway there is only one source of DNA damage induction, since most DNA damage induction sources and their involvement are mentioned in the first DNA damage response pathway.
If it is not mentioned differently, the processes take place in the cell cytoplasm.
The purpose of this pathway is to report more gene products and cell condition changes through the DNA damage response pathway and at the same time keep them clearly arranged.

Proteins on this pathway have targeted assays available via the CPTAC Assay Portal

Steps of the pathway:
- UV radiation --> DNA damage -> RAC1:RAC2:RAC3 complex
- UV radiation --> DNA damage -> CDC42
- RAC1:RAC2:RAC3 complex -> MLKL
- RAC1:RAC2:RAC3 complex -> MAP3K1
- MAP3K1 -> MAP3K4:MAP3K7 complex
- MAP3K4:MAP3K7 complex -> MAPK8
- MAPK8 -| IRS1
- IRS1 -> PI3K (PIK3R3, PIK3C2G, PIK3C3, PIK3R4, PIK3CA, PIK3CD, PIK3C2A, PIK3CG, PIK3R1, PIK3CB, PIK3R2, PIK3C2B, PIK3R5)
- IRS1 -> SHC1
- PI3K (PIK3R3, PIK3C2G, PIK3C3, PIK3R4, PIK3CA, PIK3CD, PIK3C2A, PIK3CG, PIK3R1, PIK3CB, PIK3R2, PIK3C2B, PIK3R5) -> PDK1
- PDK1 -> AKT3:AKT2:AKT1 complex
- AKT3:AKT2:AKT1 complex -> FOXO3
- FOXO3 -> PCK2:SCP2:G6PC1 complex
- FOXO3 -> BCL6:BCL2L11:FASLG:BBC3 complex
- FOXO3 -> CAT:SOD2 complex
- FOXO3 -> CDKN1B
- PCK2:SCP2:G6PC1 complex -> Metabolism (dashed line)
- BCL6:BCL2L11:FASLG:BBC3 complex -> [Apoptosis] (dashed line)
- CAT:SOD2 complex -> Oxidative stress resistance (dashed line)
- CDKN1B -> RBL2
- RBL2 -> CCNG2
- CCNG2 -| [Cell cycle] (dashed line)
- SHC1 -> GRB2:SOS1:SOS2 complex
- GRB2:SOS1:SOS2 complex -> RAS (N-RAS, H-RAS, KRAS)
- RAS (N-RAS, H-RAS, KRAS) -> MAPK3
- MAPK3 -> NFKB1:NFKB2 complex
- CDC42 -> MLKL
- CDC42 -> MAP3K1
- INSR -> IRS1
- ATM -> ABL1
- ATM -> TP53
- ABL1 -> MAPK9
- ABL1 -> TP73
- TP73 -> [Apoptosis] (dashed line)
- TP53 -> CDKN1A
- TP53 -> PMAIP1
- TP53 -> BBC3
- TP53 -> BCL2L11
- CDKN1A -> [DNA damage response] (dashed line)
- PMAIP1 -| BCL2 (PMID 15719025)
- BCL2 -> CDKN1B
- BCL2 -| BAK1:BAX complex (PMID 15719025)
- BAK1:BAX complex -> [Apoptosis] (dashed line)
- BBC3 -| BCL2 (PMID 15719025)
- BCL2L11 -| BCL2 (PMID 15719025)
- HMGB1 -> MAPK3
- HMGB1 -> TP53
- ERBB2 -> AKT1:AKT2:AKT3 complex
- AKT1:AKT2:AKT3 complex -> CDKN1A
- APC -> TP53
- PTEN -> AKT1:AKT2:AKT3 complex
- TGFB1 -> TP53
- MYC -> MYC
- MYC -> BCL2L11
- MYC -> CDKN2B
- MYC -> Proliferation (dashed line)
- CDKN2B -| MDM2
- MDM2 -| TP53
- TGFB1 -> CDKN1A
- TGFB1 -> SMAD3:SMAD4 complex
- SMAD3:SMAD4 complex -| APC
- CTNNB1 binds TCF-1/LEF (TCF7L2, TCF7, TCF7L1, LEF1) (PMID 20610534)
- CTNNB1 -> CTNNB1 {P} (catalysed by APC:GSK3B complex)
- TCF-1/LEF (TCF7L2, TCF7, TCF7L1, LEF1) -| (JUN, PLAU, MYC, CCND1, CCND3, CCND2, FOSL1)
- (JUN, PLAU, MYC, CCND1, CCND3, CCND2, FOSL1) -> [Cell cycle] (dashed line)
- LDLR -> (DVL3, DVL1, DVL2) (dashed line)
- (DVL3, DVL1, DVL2) -> FRAT1 (dashed line)
- (DVL3, DVL1, DVL2) -> PPP2R5C:PPP2R5E complex (dashed line)
- (DVL3, DVL1, DVL2) -| AXIN1
- (DVL3, DVL1, DVL2) -> RAC1:RHOA complex
- PPP2R5C:PPP2R5E complex -| AXIN1
- AXIN1 <-> APC:GSK3B complex (inhibited by FRAT1)
- APC:GSK3B complex -> CDKN1A
- RAC1:RHOA complex -> (MAPK10, MAPK9)
- (MAPK10, MAPK9) -> [Apoptosis] (dashed line)
- TCR -> BCL2L11 (PMID 15719025)
- TCR -> BIK (PMID 15719025)
- BIK -| BCL2 (PMID 15719025)
- BCR -> BCL2L11 (PMID 15719025)
- BCR -> BIK (PMID 15719025)
- Cytokine receptor -> BCL2L11 (PMID 15719025)
- Cytokine receptor -> BAD (PMID 15719025)
- BAD -| BCL2 (PMID 15719025)

Also drawn, without a connecting line: Frizzled ligands (WNT7A, WNT11, WNT16, WNT7B, WNT2, WNT5B, WNT5A, WNT10A, WNT6, WNT3, WNT1, WNT2B, WNT4, WNT3A, WNT10B)

Gene products (104): WNT7A, AKT1, BAK1, PIK3R3, JUN, PLAU, ABL1, IRS1, MYC, RAC1, CCNG2, PIK3C2G, AKT2, ATM, FOXO3, BCL6, CDC42, AKT3, CDKN1B, N-RAS, PIK3C3, WNT11, PIK3R4, PIK3CA, DVL3, BIK, AXIN1, MAPK3, WNT16, PIK3CD, BCL2, CAT, PCK2, PIK3C2A, SMAD3, MAPK10, CCND1, SOD2, ERBB2, BCL2L11, TGFB1, PIK3CG, NFKB1, WNT7B, RAC2, MAPK9, MAP3K4, WNT2, PDK1, WNT5B, MDM2, APC, MAP3K1, PPP2R5C, CCND3, H-RAS, FASLG, GRB2, KRAS, PIK3R1, SHC1, WNT5A, WNT10A, PIK3CB, TCF7L2, TCF7, PMAIP1, TCF7L1, CCND2, WNT6, CTNNB1, PIK3R2, LDLR, DVL1, SOS1, DVL2, LEF1, WNT3, RAC3, TP73, PPP2R5E, WNT1, SOS2, MAP3K7, NFKB2, WNT2B, MAPK8, HMGB1, WNT4, WNT3A, CDKN1A, GSK3B, SCP2, RHOA, PTEN, PIK3C2B, G6PC1, SMAD4, CDKN2B, PIK3R5, TP53, MLKL, INSR, RBL2

Linked pathways: Cell cycle; Apoptosis; DNA damage response
Diagram labels: Legend; DNA damage source; Activation; Different Pathway; Origin DNA damage response; Mitochondria; Nucleus
Notes on components:
- GSK3B: MOUSE:KG38 MOUSE
References:
- Sengupta S et al. (2005) p53: traffic cop at the crossroads of DNA repair and recombination. Nat Rev Mol Cell Biol. PMID 15688066
- Wang W (2007) Emergence of a DNA-damage response network consisting of Fanconi anaemia and BRCA proteins. Nat Rev Genet. PMID 17768402
- Vousden KH et al. (2007) p53 in health and disease. Nat Rev Mol Cell Biol. PMID 17380161
- Pagano M et al. (2004) Wagging the dogma; tissue-specific cell cycle control in the mouse embryo. Cell. PMID 15339658
- Antoni L et al. (2007) CHK2 kinase: cancer susceptibility and cancer therapy - two sides of the same coin? Nat Rev Cancer. PMID 18004398
- Zhou BB et al. (2004) Targeting the checkpoint kinases: chemosensitization versus chemoprotection. Nat Rev Cancer. PMID 14993903
- Ljungman M et al. (2004) Transcription - guarding the genome by sensing DNA damage. Nat Rev Cancer. PMID 15343279
- Strasser A (2005) The role of BH3-only proteins in the immune system. Nat Rev Immunol. PMID 15719025
- Fan HY et al. (2010) Beta-catenin (CTNNB1) promotes preovulatory follicular development but represses LH-mediated ovulation and luteinization. Mol Endocrinol. PMID 20610534
- Sparmann A et al. (2006) Polycomb silencers control cell fate, development and cancer. Nat Rev Cancer. PMID 17060944
- Lأ¯آ؟آ½أ¯آ؟آ½أژآ©brich M et al. (2007) The impact of a negligent G2/M checkpoint on genomic instability and cancer induction. Nat Rev Cancer. PMID 17943134
- Sherr CJ et al. (2004) Living with or without cyclins and cyclin-dependent kinases. Genes Dev. PMID 15545627
- Harrison JC et al. (2006) Surviving the breakup: the DNA damage checkpoint. Annu Rev Genet. PMID 16805667
- Cory S et al. (2003) The Bcl-2 family: roles in cell survival and oncogenesis. Oncogene. PMID 14634621
- Reshmi SC et al. (2005) Chromosomal instability in oral cancer cells. J Dent Res. PMID 15668327
- Chargari C et al. (2009) Concurrent hormone and radiation therapy in patients with breast cancer: what is the rationale? Lancet Oncol. PMID 19111245
- Gil J et al. (2006) Regulation of the INK4b-ARF-INK4a tumour suppressor locus: all for one or one for all. Nat Rev Mol Cell Biol. PMID 16921403
- Boutros R et al. (2007) CDC25 phosphatases in cancer cells: key players? Good targets? Nat Rev Cancer. PMID 17568790